Organism: Solanum lycopersicum
Source: MapMan bin assignment (PLAZA 5.0)

Genes assigned to this bin (2):
- LOC101260826 (J domain-containing protein spf31)
- LOC101262382 (J domain-containing protein spf31)

MapMan bin: RNA processing > pre-mRNA splicing > U2-type-intron-specific major spliceosome > U2 small nuclear ribonucleoprotein particle (snRNP) > pre-mRNA splicing factor (SPF31)
Identifier: 16.2.1.2.7
Parent bin: RNA processing > pre-mRNA splicing > U2-type-intron-specific major spliceosome > U2 small nuclear ribonucleoprotein particle (snRNP)
